Organism: Corvus moneduloides. Proteins placed by automatic annotation (unreviewed entries).

Other members. Genes: NAE1 (A0A8C3DMC0), UBA3 (A0A8C3EZF6)

Pathway: protein neddylation (protein modification) in Corvus moneduloides.
